AGORA2 Clostridium papyrosolvens DSM 2782: CoA synthesis
Organism: Clostridium papyrosolvens DSM 2782
10 reactions and 11 genes.

reaction | equation | compartment | EC | gene rule | PMID
acyl-carrier protein synthase | apoprotein + Coenzyme A → acyl carrier protein + proton + adenosine 3,5-bismonophosphate(4-) | cytosol | 2.7.8.7 | CPAP_RS09260 or CPAP_RS09810 | -
3-methyl-2-oxobutanoate hydroxymethyltransferase | 3-methyl-2-oxobutanoate + Water + 5,10-Methylenetetrahydrofolate → 2-Dehydropantoate + 5,6,7,8-Tetrahydrofolate | cytosol | 2.1.2.11 | CPAP_RS06090 | -
2 dehydropantoate 2 reductase | 2-Dehydropantoate + proton + Nicotinamide adenine dinucleotide phosphate - reduced ⇌ Nicotinamide adenine dinucleotide phosphate + (R)-Pantoate | cytosol | 1.1.1.169 | CPAP_RS15410 | -
pantothenate synthase | beta-alanine + ATP + (R)-Pantoate → AMP + proton + (R)-Pantothenate + Diphosphate | cytosol | 6.3.2.1 | CPAP_RS06095 | -
Pantothenate Kinase | ATP + (R)-Pantothenate → D-4-Phosphopantothenate + ADP + proton | cytosol | 2.7.1.33 | CPAP_RS10325 or CPAP_RS19840 | -
Phosphopantothenate-Cysteine Ligase | D-4-Phosphopantothenate + ATP + L-cysteine → N-((R)-4-Phosphopantothenoyl)-L-cysteine + AMP + proton + Diphosphate | cytosol | 6.3.2.-, 6.3.2.5 | CPAP_RS07875 | -
Phosphopantothenoylcysteine Decarboxylase | N-((R)-4-Phosphopantothenoyl)-L-cysteine + proton → Carbon dioxide + Pantetheine 4-phosphate | cytosol | 4.1.1.36 | CPAP_RS07870 and CPAP_RS07875 | -
Phosphopantetheine Adenylyltransferase (Ec 2.7.7.3) | ATP + proton + Pantetheine 4-phosphate → Dephospho-CoA + Diphosphate | cytosol | - | CPAP_RS05660 | -
Dephospho Coenzyme A Kinase | ATP + Dephospho-CoA → ADP + Coenzyme A + proton | cytosol | 2.7.1.24 | CPAP_RS19095 | -
(R)-4-Phosphopantothenate:L-Cysteine Ligase Ec:6.3.2.5 | D-4-Phosphopantothenate + CTP + L-cysteine → N-((R)-4-Phosphopantothenoyl)-L-cysteine + CMP + proton + Diphosphate | cytosol | 6.3.2.5 | CPAP_RS07875 | -

Genes: CPAP_RS09260, CPAP_RS09810, CPAP_RS19095, CPAP_RS15410, CPAP_RS06090, CPAP_RS06095, CPAP_RS10325, CPAP_RS19840, CPAP_RS07870, CPAP_RS07875, CPAP_RS05660